Methionine and cysteine metabolism in Anaerotruncus colihominis ERR2221105
Subsystem of AGORA2 Anaerotruncus colihominis ERR2221105, a genome-scale metabolic model of Anaerotruncus colihominis ERR2221105, version 2.01. It holds 14 reactions and 19 genes.

1. S-adenosylhomocysteine nucleosidase reversible (AHCYSNS_r), EC 3.2.2.9
   S-Adenosyl-L-homocysteine + H2O <=> Adenine + S-Ribosyl-L-homocysteine  (cytosol)
   Genes: ERR2221105.contigs.RAST.CDS.3960 and ERR2221105.contigs.RAST.CDS.3960

2. S-ribosylhomocysteine cleavage enzyme (RHCCE), EC 4.4.1.21
   S-Ribosyl-L-homocysteine => 4,5-dihydroxy-2,3-pentanedione + L-homocysteine  (cytosol)
   Genes: ERR2221105.contigs.RAST.CDS.1238

3. O-Acetyl-L-homoserine acetate-lyase (AHSERL3), EC 2.5.1.49
   O-Acetyl-L-homoserine + Reduced thioredoxin + thiosulfate(2-) <=> Acetate + H+ + L-homocysteine + Sulfite + Oxidized thioredoxin  (cytosol)
   Genes: ERR2221105.contigs.RAST.CDS.3408 or ERR2221105.contigs.RAST.CDS.67 or ERR2221105.contigs.RAST.CDS.946 or ERR2221105.contigs.RAST.CDS.3721

4. cysteine synthase (Thiosulfate) (CYSS3r), EC 2.5.1.47
   O-Acetyl-L-serine + Reduced thioredoxin + thiosulfate(2-) <=> Acetate + L-cysteine + H+ + Sulfite + Oxidized thioredoxin  (cytosol)
   Genes: ERR2221105.contigs.RAST.CDS.944 or ERR2221105.contigs.RAST.CDS.2076

5. Cysteine Desulfhydrase (CYSDS), EC 4.4.1.1
   L-cysteine + H2O => Hydrogen sulfide + Ammonium + Pyruvate  (cytosol)
   Genes: ERR2221105.contigs.RAST.CDS.1884 or ERR2221105.contigs.RAST.CDS.3762

6. O-acetylhomoserine (thiol)-lyase (AHSERL2), EC 2.5.1.49
   O-Acetyl-L-homoserine + Hydrogen sulfide => Acetate + H+ + L-homocysteine  (cytosol)
   Genes: ERR2221105.contigs.RAST.CDS.3408 or ERR2221105.contigs.RAST.CDS.67 or ERR2221105.contigs.RAST.CDS.946 or ERR2221105.contigs.RAST.CDS.3721

7. 5-MethyltetrahydrofolateL-homocysteine S-methyltransferase (METSr), EC 2.1.1.13
   5-Methyltetrahydrofolate + L-homocysteine <=> H+ + L-methionine + 5,6,7,8-Tetrahydrofolate  (cytosol)
   Genes: ERR2221105.contigs.RAST.CDS.1700 or ERR2221105.contigs.RAST.CDS.3430

8. Methionine Adenosyltransferase (METAT), EC 2.5.1.6
   ATP + H2O + L-methionine => S-Adenosyl-L-methionine + phosphate + Diphosphate  (cytosol)
   Genes: ERR2221105.contigs.RAST.CDS.665

9. cysteine synthase (CYSS), EC 2.5.1.47
   O-Acetyl-L-serine + Hydrogen sulfide => Acetate + L-cysteine + H+  (cytosol)
   Genes: ERR2221105.contigs.RAST.CDS.2076 or ERR2221105.contigs.RAST.CDS.944

10. O-succinylhomoserine lyase (H2S), irreversible (SHSL2), EC 4.2.99.9
   Hydrogen sulfide + O-Succinyl-L-homoserine => H+ + L-homocysteine + Succinate  (cytosol)
   Genes: ERR2221105.contigs.RAST.CDS.67 or ERR2221105.contigs.RAST.CDS.3408 or ERR2221105.contigs.RAST.CDS.3721 or ERR2221105.contigs.RAST.CDS.946

11. cystathionine b-lyase (CYSTL), EC 4.4.1.8
   L-cystathionine + H2O => L-homocysteine + Ammonium + Pyruvate  (cytosol)
   Genes: ERR2221105.contigs.RAST.CDS.1884 or ERR2221105.contigs.RAST.CDS.3762

12. homoserine O-succinyltransferase (HSST), EC 2.3.1.46
   L-homoserine + Succinyl-CoA => CoA + O-Succinyl-L-homoserine  (cytosol)
   Genes: ERR2221105.contigs.RAST.CDS.3044

13. Serine acetyltransferase (EC 2.3.1.30) (SERATi)
   Acetyl-CoA + L-serine => O-Acetyl-L-serine + CoA  (cytosol)
   Genes: ERR2221105.contigs.RAST.CDS.2097 or ERR2221105.contigs.RAST.CDS.3252 or ERR2221105.contigs.RAST.CDS.3452

14. L-Serine Ammonia-Lyase Ec:4.3.1.17 (r0060)
   L-serine => Ammonium + Pyruvate  (cytosol)
   Genes: ERR2221105.contigs.RAST.CDS.2211 and ERR2221105.contigs.RAST.CDS.2210